L-methionine biosynthesis via de novo pathway in Ruminiclostridium cellulolyticum H10

Class: Amino-acid biosynthesis. Proteins placed by automatic annotation (unreviewed entries).

Sub-pathway: L-homoserine from L-aspartate
Step 1 of 3: aspartate kinase (EC 2.7.2.4). Genes: Ccel_0524 (B8I6L4), Ccel_0528 (B8I6L8)
  L-aspartate + ATP = 4-phospho-L-aspartate + ADP [RHEA:23776]
Step 3 of 3: homoserine dehydrogenase (EC 1.1.1.3). Genes: Ccel_1452 (B8I1Y0)
  L-homoserine + NADP(+) = L-aspartate 4-semialdehyde + NADPH + H(+) [RHEA:15761]
